MAPK cascade
Organism: Equus caballus. WikiPathways WP422.
This pathway was inferred from Homo sapiens pathway WP422.gpml (WP422_r137226) with a 94.0% conversion rate.
Classified as: mitogen activated protein kinase signaling pathway

The MAPK cascades are central signaling pathways that regulate a wide variety of stimulated cellular processes, including proliferation, differentiation, apoptosis and stress response. Therefore, dysregulation, or improper functioning of these cascades, is involved in the induction and progression of diseases such as cancer, diabetes, autoimmune diseases, and developmental abnormalities.

Proteins on this pathway have targeted assays available via the CPTAC Assay Portal

Steps of the pathway (the order is not curated; it follows the arrows of the diagram):
1. RTKs (GRB2:SOS2:SOS1 complex) is converted to (NRAS, HRAS, RRAS, KRAS)
2. (NRAS, HRAS, RRAS, KRAS) leads to (MAP3K3, MAP3K1, MAP3K12, MAP3K2) (dashed line)
3. (NRAS, HRAS, RRAS, KRAS) leads to (ARAF, BRAF, RAF1 {P at Thr491})
4. (MAP3K3, MAP3K1, MAP3K12, MAP3K2) leads to (MAP2K1 {P at Ser222, P at Ser218}, MAP2K2 {P at Ser222, P at Ser226})
5. (MAP3K3, MAP3K1, MAP3K12, MAP3K2) leads to MAP2K7
6. (MAP3K3, MAP3K1, MAP3K12, MAP3K2) leads to MAP2K6
7. (MAP2K1 {P at Ser222, P at Ser218}, MAP2K2 {P at Ser222, P at Ser226}) leads to (MAPK1 {P at Thr185, P at Tyr187}, MAPK3 {P at Thr202, P at Tyr204})
8. (MAPK1 {P at Thr185, P at Tyr187}, MAPK3 {P at Thr202, P at Tyr204}) leads to (ELK1, MAP2, MBP)
9. (ELK1, MAP2, MBP) leads to Growth and mitogenesis (dashed line)
10. MAP2K7 leads to MAP2K4
11. MAP2K4 leads to MAPK10
12. MAPK10 leads to JUN
13. JUN leads to [Apoptosis] (dashed line)
14. MAP2K6 leads to (MAPK14, MAPK12)
15. (MAPK14, MAPK12) leads to [Apoptosis] (dashed line)
16. (ARAF, BRAF, RAF1 {P at Thr491}) leads to (MAP2K1 {P at Ser222, P at Ser218}, MAP2K2 {P at Ser222, P at Ser226})
17. Gq leads to PLCB3
18. PLCB3 leads to (NRAS, HRAS, RRAS, KRAS) (dashed line)
19. Gb and Gg leads to (NRAS, HRAS, RRAS, KRAS) (dashed line)
20. Gi leads to RapGAPII
21. RASA3 leads to (NRAS, HRAS, RRAS, KRAS)
22. (MAP2K4, MAP2K3) leads to (MAPK14, MAPK12)
23. SIPA1 leads to Activated Rap1GAP (also taking part, side not shown in the drawing: GTP)
24. Activated Rap1GAP inhibits (NRAS, HRAS, RRAS, KRAS)
25. Activated Rap1GAP leads to SIPA1 + GDP

Also drawn, without a connecting line: LAMTOR3

Gene products (33): MAPK14, JUN, NRAS, MAP2K7, MAP3K3, MAP3K1, ELK1, MAP2, MAP2K4, HRAS, MAP3K12, MAPK10, MBP, MAPK12, MAP2K6, SIPA1, RASA3, RRAS, KRAS, MAP3K2, MAP2K3, PLCB3, GRB2, SOS2, SOS1, ARAF, BRAF, RAF1, MAP2K1, MAPK1, MAPK3, LAMTOR3, MAP2K2

Small molecules: GTP (CAS 2564-35-4), GDP (CAS 146-91-8)

Linked pathways: Apoptosis
Diagram labels: Stress activated pathway; p38 MAPK pathway; RTKs; Scaffold; Nucleus
Notes on components:
- SIPA1: not confirmed SwissProt ID - mu: SPA1 MOUSE
References:
- Plotnikov A et al. (2011) The MAPK cascades: signaling components, nuclear roles and mechanisms of nuclear translocation. Biochim Biophys Acta. PMID 21167873
- Orton RJ et al. (2008) Computational modelling reveals feedback redundancy within the epidermal growth factor receptor/extracellular-signal regulated kinase signalling pathway. IET Syst Biol. PMID 18681747